allantoin degradation to ureidoglycolate I (urea producing)

Organism: Dioscorea rotundata
Source: DrotundataCyc enzyme list, placed on PMN pathways by enzyme name (computationally predicted pathway/genome database)

Identifier: PWY-5697
Pathway class: Allantoin Degradation
Evidence in the reference record: computational

Summary (from the reference record of this pathway):
Many organisms that degrade (S)-(+)-allantoin do so with the concomitant production of urea. There are two steps in which urea can form during allantoin degradation, and the first of them is the conversion of allantoate to (S)-ureidoglycolate (other organisms can perform this conversion with production of ammonia, see allantoin degradation to ureidoglycolate II (ammonia producing)). The enzyme responsible for this reaction is allantoicase, also known as allantoate amidinohydrolase. The urea that is formed is usually broken down to ammonia, either directly, by the enzyme urease, or in two steps, via the intermediate urea-1-carboxylate (see Urea Degradation).

Reactions in order:
1. (S)-(+)-allantoin + H2O => H+ + allantoate (EC 3.5.2.5; ALLANTOINASE-RXN)
   enzyme: allantoinase, encoded by DRNTG_19907
2. H2O + allantoate => (S)-ureidoglycolate + urea (EC 3.5.3.4; ALLANTOICASE-RXN)
   no enzyme is linked to this step in the database

Genes (1): DRNTG_19907
